# Naphthalene degradation - Variovorax boronicumulans
KEGG pathway vbo00626
Organism: Variovorax boronicumulans (Prokaryotes > Bacteria > Betaproteobacteria > Variovorax)
The steps and any description are KEGG's general ones. This genome's genes are matched to them by orthology.
Class: Metabolism > Xenobiotics biodegradation and metabolism

Salicylate degradation, salicylate => gentisate (module M00638, complete in this genome)
(1) Salicylate => 2,5-Dihydroxybenzoate. Salicylate + NADH + Oxygen + H+ <=> 2,5-Dihydroxybenzoate + NAD+ + H2O (R07709, EC 1.14.13.172). Catalysed by naphthalene 1,2-dioxygenase ferredoxin component: CKY39_17825; naphthalene 1,2-dioxygenase ferredoxin reductase component: CKY39_17850; salicylate 5-hydroxylase large subunit: CKY39_17845; salicylate 5-hydroxylase small subunit: CKY39_17840. Alternatively: Salicylate + NADPH + Oxygen + H+ <=> 2,5-Dihydroxybenzoate + NADP+ + H2O (R07710, EC 1.14.13.172). Catalysed by naphthalene 1,2-dioxygenase ferredoxin component: CKY39_17825; naphthalene 1,2-dioxygenase ferredoxin reductase component: CKY39_17850; salicylate 5-hydroxylase large subunit: CKY39_17845; salicylate 5-hydroxylase small subunit: CKY39_17840.

Further reactions
Naphthalene => cis-1,2-Dihydronaphthalene-1,2-diol. Naphthalene + Oxygen + NADH + H+ <=> cis-1,2-Dihydronaphthalene-1,2-diol + NAD+ (R02968, EC 1.14.12.12). Catalysed by naphthalene 1,2-dioxygenase ferredoxin component: CKY39_17825; naphthalene 1,2-dioxygenase ferredoxin reductase component: CKY39_17850.
1-Methylnaphthalene => cis-1,2-Dihydroxy-1,2-dihydro-8-methylnaphthalene. 1-Methylnaphthalene + Oxygen + NADH + H+ <=> cis-1,2-Dihydroxy-1,2-dihydro-8-methylnaphthalene + NAD+ (R06909, EC 1.14.12.12). Catalysed by naphthalene 1,2-dioxygenase ferredoxin component: CKY39_17825; naphthalene 1,2-dioxygenase ferredoxin reductase component: CKY39_17850.
1-Hydroxymethylnaphthalene => 1-Naphthaldehyde. 1-Hydroxymethylnaphthalene + NAD+ <=> 1-Naphthaldehyde + NADH + H+ (R06917, EC 1.1.1.1). Catalysed by S-(hydroxymethyl)glutathione dehydrogenase / alcohol dehydrogenase: CKY39_11700.
(2-Naphthyl)methanol => 2-Naphthaldehyde. (2-Naphthyl)methanol + NAD+ <=> 2-Naphthaldehyde + NADH + H+ (R06927, EC 1.1.1.1). Catalysed by S-(hydroxymethyl)glutathione dehydrogenase / alcohol dehydrogenase: CKY39_11700.
(2-Naphthyl)methanol => cis-1,2-Dihydroxy-1,2-dihydro-7-hydroxymethylnaphthalene. (2-Naphthyl)methanol + Oxygen + NADH + H+ <=> cis-1,2-Dihydroxy-1,2-dihydro-7-hydroxymethylnaphthalene + NAD+ (R06930, EC 1.14.12.12). Catalysed by naphthalene 1,2-dioxygenase ferredoxin component: CKY39_17825; naphthalene 1,2-dioxygenase ferredoxin reductase component: CKY39_17850.
2-Methylnaphthalene => cis-1,2-Dihydroxy-1,2-dihydro-7-methylnaphthalene. 2-Methylnaphthalene + Oxygen + NADH + H+ <=> cis-1,2-Dihydroxy-1,2-dihydro-7-methylnaphthalene + NAD+ (R06937, EC 1.14.12.12). Catalysed by naphthalene 1,2-dioxygenase ferredoxin component: CKY39_17825; naphthalene 1,2-dioxygenase ferredoxin reductase component: CKY39_17850.

Compounds on the reference map, across all species
Catechol; Succinyl-CoA; 2,5-Dihydroxybenzoate; Salicylate; Naphthalene; (2-Naphthyl)methanol; 2,3-Dihydroxytoluene; Naphthalene-1,2-diol; 1-Hydroxy-2-naphthoate; cis-1,2-Dihydronaphthalene-1,2-diol; Salicylaldehyde; trans-o-Hydroxybenzylidenepyruvate; 2-Hydroxychromene-2-carboxylate; 4-Methylcatechol; 1-Methylnaphthalene; cis-1,2-Dihydroxy-1,2-dihydro-8-methylnaphthalene; 1,2-Dihydroxy-8-methylnaphthalene; 2-Hydroxy-8-methylchromene-2-carboxylate; 2-Hydroxy-3-methylbenzalpyruvate; 3-Methylsalicylaldehyde; 3-Methylsalicylate; 1-Hydroxymethylnaphthalene; 1-Naphthaldehyde; 1-Naphthoic acid; cis-1,2-Dihydroxy-1,2-dihydro-8-carboxynaphthalene; 1,2-Dihydroxy-8-carboxynaphthalene; 2-Carboxy-2-hydroxy-8-carboxychromene; 2-Hydroxy-3-carboxybenzalpyruvate; 3-Formylsalicylic acid; 2-Hydroxyisophthalic acid; 2-Methylnaphthalene; 2-Naphthaldehyde; 4-Formylsalicylic acid; 2-Naphthoic acid; cis-1,2-Dihydroxy-1,2-dihydro-7-methylnaphthalene; 4-Methylsalicylate; cis-1,2-Dihydroxy-1,2-dihydro-7-hydroxymethylnaphthalene; 1,2-Dihydroxy-7-hydroxymethylnaphthalene; 2-Hydroxy-7-hydroxymethylchromene-2-carboxylate; 2-Hydroxy-4-hydroxymethylbenzalpyruvate; 4-Hydroxymethylsalicylaldehyde; 4-Hydroxymethylsalicylate; 4-Hydroxymethylcatechol; 5,6,7,8-Tetrahydro-2-naphthoic acid; cis-2-Carboxycyclohexyl-acetic acid; Decahydro-2-naphthoic acid; Tetralin; 2-Naphtylmethylsuccinic acid; Naphthyl-2-methyl-succinyl-CoA; Naphthyl-2-methylene-succinyl-CoA; Naphthyl-2-hydroxymethyl-succinyl CoA; Naphthyl-2-oxomethyl-succinyl-CoA; 2-Naphthoyl-CoA; 1,6-Naphthalenedisulfonic acid; 2,6-Naphthalenedisulfonic acid; 1,2-Dihydroxynaphthalene-6-sulfonate; (Z)-4-(2-Hydroxy-5-sulfonatophenyl)-2-oxo-3-butenoate; 5-Sulfosalicylate; 1-Naphthalenesulfonic acid; 2-Naphthalenesulfonic acid

Modules complete in this genome
Salicylate degradation, salicylate => gentisate (M00638)

Related pathways
Tyrosine metabolism; Benzoate degradation; Xylene degradation
